Organism: Carica papaya
Source: MapMan bin assignment (PLAZA 5.0)

Genes assigned to this bin (1):
- Cpa.g.sc189.5

MapMan bin: Cellular respiration > tricarboxylic acid cycle > citrate synthase
Identifier: 2.3.1
Parent bin: Cellular respiration > tricarboxylic acid cycle
